Organism: Mus musculus (translated from human by orthology)
Evidence: text mining, prediction, high-throughput screens or automatic expansion of pathway diagrams; not curated as such by hand

Text-mined or predicted regulation:
1. Tsc1 (Hamartin) acts on [this gene product] [REACH; PMID 30467464]
2. Pax3 induces transcription of [this gene product] [ExTRI; PMID 22988297]
3. [this gene product] ([this gene product]) induces transcription of [this gene product] [ExTRI; PMID 15024080]
4. Usf1 (Upstream stimulatory factor 1) induces transcription of [this gene product] [ExTRI; PMID 7478537]
5. Transcription factors without a cited paper, each regulates transcription of [this gene product]: Cebpa, Ctcf, Egr1, Esr1, Fos, Foxa1, Gata2, Hnf4a, Prdm14, Stat1, Tal1, Tfap2c, Znf263 [PAZAR, DoRothEA confidence D]; Ctbp2, Suz12, Tcf12 [ENCODE-proximal]; E2f1 [RegNetwork, TRED, DoRothEA confidence D]; Klf9 [HOCOMOCO, ReMap, DoRothEA confidence C]; Pax6, Pcgf2 [ReMap, DoRothEA confidence D]
6. Phosphorylation at Ser6 by Tsc1 [REACH; PMID 30467464]

Target: Pou3f2
Identifier: P31360
Protein name: POU domain, class 3, transcription factor 2